Purine metabolism - Pyrobaculum neutrophilum
KEGG pathway tne00230
Organism: Pyrobaculum neutrophilum (Prokaryotes > Archaea > Thermoproteota > Pyrobaculum)
Projected from a reference pathway through KEGG orthologs, so not all of it need apply to this organism.
Class: Metabolism > Nucleotide metabolism

[Adenine ribonucleotide biosynthesis, IMP => ADP,ATP (module M00049, complete in this genome)]
Step 1: IMP => N6-(1,2-Dicarboxyethyl)-AMP. GTP + IMP + L-Aspartate <=> GDP + Orthophosphate + N6-(1,2-Dicarboxyethyl)-AMP (R01135, EC 6.3.4.4). Catalysed by adenylosuccinate synthase: Tneu_0146.
Step 2: N6-(1,2-Dicarboxyethyl)-AMP => AMP. N6-(1,2-Dicarboxyethyl)-AMP <=> Fumarate + AMP (R01083, EC 4.3.2.2). Catalysed by adenylosuccinate lyase: Tneu_0147.
Step 3: AMP <=> ADP. ATP + AMP <=> 2 ADP (R00127, EC 2.7.4.3). Catalysed by adenylate kinase: Tneu_0709, Tneu_1769; adenylate kinase: Tneu_1753.
Step 4: ADP <=> ATP. ATP + NDP <=> ADP + Nucleoside triphosphate (R00331, EC 2.7.4.6). Catalysed by nucleoside-diphosphate kinase: Tneu_0651.

[De novo purine biosynthesis, PRPP + glutamine => IMP (module M00048, partly present)]
Step 1: 5-Phospho-alpha-D-ribose 1-diphosphate + L-Glutamine => 5-Phosphoribosylamine. 5-Phosphoribosylamine + Diphosphate + L-Glutamate <=> L-Glutamine + 5-Phospho-alpha-D-ribose 1-diphosphate + H2O (R01072, EC 2.4.2.14). Catalysed by amidophosphoribosyltransferase: Tneu_1904, Tneu_1911.
Step 2: 5-Phosphoribosylamine => 5'-Phosphoribosylglycinamide. ATP + 5-Phosphoribosylamine + Glycine <=> ADP + Orthophosphate + 5'-Phosphoribosylglycinamide (R04144, EC 6.3.4.13). Catalysed by phosphoribosylamine---glycine ligase: Tneu_1907.
Step 3: 5'-Phosphoribosylglycinamide => 5'-Phosphoribosyl-N-formylglycinamide. 10-Formyltetrahydrofolate + 5'-Phosphoribosylglycinamide <=> Tetrahydrofolate + 5'-Phosphoribosyl-N-formylglycinamide (R04325, EC 2.1.2.2). Catalysed by phosphoribosylglycinamide formyltransferase 1: Tneu_1910.
Step 4: 5'-Phosphoribosyl-N-formylglycinamide => 2-(Formamido)-N1-(5'-phosphoribosyl)acetamidine. ATP + 5'-Phosphoribosyl-N-formylglycinamide + L-Glutamine + H2O <=> ADP + Orthophosphate + 2-(Formamido)-N1-(5'-phosphoribosyl)acetamidine + L-Glutamate (R04463, EC 6.3.5.3). Catalysed by phosphoribosylformylglycinamidine synthase subunit PurS: Tneu_1906; phosphoribosylformylglycinamidine synthase subunit PurQ / glutaminase: Tneu_1905; phosphoribosylformylglycinamidine synthase subunit PurL: Tneu_1912.
Step 5: 2-(Formamido)-N1-(5'-phosphoribosyl)acetamidine => Aminoimidazole ribotide. ATP + 2-(Formamido)-N1-(5'-phosphoribosyl)acetamidine <=> ADP + Orthophosphate + Aminoimidazole ribotide (R04208, EC 6.3.3.1). Catalysed by phosphoribosylformylglycinamidine cyclo-ligase: Tneu_1903.
Step 6: Aminoimidazole ribotide => 5-Carboxyamino-1-(5-phospho-D-ribosyl)imidazole. ATP + Aminoimidazole ribotide + HCO3- <=> ADP + Orthophosphate + 5-Carboxyamino-1-(5-phospho-D-ribosyl)imidazole (R07404, EC 6.3.4.18). Catalysed by 5-(carboxyamino)imidazole ribonucleotide synthase: Tneu_1914.
Step 7: 5-Carboxyamino-1-(5-phospho-D-ribosyl)imidazole <=> 1-(5-Phospho-D-ribosyl)-5-amino-4-imidazolecarboxylate (R07405, EC 5.4.99.18). Catalysed by 5-(carboxyamino)imidazole ribonucleotide mutase: Tneu_1913.
Step 8: 1-(5-Phospho-D-ribosyl)-5-amino-4-imidazolecarboxylate <=> 1-(5'-Phosphoribosyl)-5-amino-4-(N-succinocarboxamide)-imidazole. ATP + 1-(5-Phospho-D-ribosyl)-5-amino-4-imidazolecarboxylate + L-Aspartate <=> ADP + Orthophosphate + 1-(5'-Phosphoribosyl)-5-amino-4-(N-succinocarboxamide)-imidazole (R04591, EC 6.3.2.6). Catalysed by phosphoribosylaminoimidazole-succinocarboxamide synthase: Tneu_1908.
Step 9: 1-(5'-Phosphoribosyl)-5-amino-4-(N-succinocarboxamide)-imidazole <=> 1-(5'-Phosphoribosyl)-5-amino-4-imidazolecarboxamide. 1-(5'-Phosphoribosyl)-5-amino-4-(N-succinocarboxamide)-imidazole <=> Fumarate + 1-(5'-Phosphoribosyl)-5-amino-4-imidazolecarboxamide (R04559, EC 4.3.2.2). Catalysed by adenylosuccinate lyase: Tneu_0147.
Step 10: 1-(5'-Phosphoribosyl)-5-amino-4-imidazolecarboxamide => 1-(5'-Phosphoribosyl)-5-formamido-4-imidazolecarboxamide. Formate + ATP + 1-(5'-Phosphoribosyl)-5-amino-4-imidazolecarboxamide <=> ADP + Orthophosphate + 1-(5'-Phosphoribosyl)-5-formamido-4-imidazolecarboxamide (R06975, EC 6.3.4.23). Catalysed by 5-formaminoimidazole-4-carboxamide-1-(beta)-D-ribofuranosyl 5'-monophosphate synthetase: Tneu_1918, Tneu_1919.
Step 11: 1-(5'-Phosphoribosyl)-5-formamido-4-imidazolecarboxamide <=> IMP. Reaction R01127. No gene is listed for this step.

[Deoxyribonucleotide biosynthesis, ADP/GDP/CDP/UDP => dATP/dGTP/dCTP/dUTP (module M00053, partly present)]
Step 1: ADP => dADP. dADP + Thioredoxin disulfide + H2O <=> Thioredoxin + ADP (R02017, EC 1.17.4.1). Catalysed by ribonucleoside-diphosphate reductase alpha chain: Tneu_1608.
Step 2: dADP <=> dATP. ATP + dADP <=> ADP + dATP (R01137, EC 2.7.4.6). Catalysed by nucleoside-diphosphate kinase: Tneu_0651.
Step 3: New starting compound: GDP => dGDP. dGDP + Thioredoxin disulfide + H2O <=> GDP + Thioredoxin (R02019, EC 1.17.4.1). Catalysed by ribonucleoside-diphosphate reductase alpha chain: Tneu_1608.
Step 4: dGDP <=> dGTP. ATP + dGDP <=> ADP + dGTP (R01857, EC 2.7.4.6). Catalysed by nucleoside-diphosphate kinase: Tneu_0651.
Step 5: New starting compound: CDP => dCDP. dCDP + Thioredoxin disulfide + H2O <=> Thioredoxin + CDP (R02024, EC 1.17.4.1). Catalysed by ribonucleoside-diphosphate reductase alpha chain: Tneu_1608.
Step 6: dCDP => dCTP. ATP + dCDP <=> ADP + dCTP (R02326, EC 2.7.4.6). Catalysed by nucleoside-diphosphate kinase: Tneu_0651.
Step 7: New starting compound: UDP => dUDP. dUDP + Thioredoxin disulfide + H2O <=> Thioredoxin + UDP (R02018, EC 1.17.4.1). Catalysed by ribonucleoside-diphosphate reductase alpha chain: Tneu_1608.
Step 8: dUDP => dUTP. ATP + dUDP <=> ADP + dUTP (R02331, EC 2.7.4.6). Catalysed by nucleoside-diphosphate kinase: Tneu_0651.

[Guanine ribonucleotide biosynthesis, IMP => GDP,GTP (module M00050, partly present)]
Step 1: IMP => Xanthosine 5'-phosphate. Reaction R01130. No gene is listed for this step.
Step 2: Xanthosine 5'-phosphate => GMP. ATP + Xanthosine 5'-phosphate + Ammonia <=> AMP + Diphosphate + GMP (R01230, EC 6.3.5.2). Catalysed by GMP synthase (glutamine-hydrolysing): Tneu_1516. Alternatively: ATP + Xanthosine 5'-phosphate + L-Glutamine + H2O <=> AMP + Diphosphate + GMP + L-Glutamate (R01231, EC 6.3.5.2). Catalysed by GMP synthase (glutamine-hydrolysing): Tneu_1516.
Step 3: GMP <=> GDP. Reaction R00332. No gene is listed for this step.
Step 4: GDP <=> GTP. ATP + GDP <=> ADP + GTP (R00330, EC 2.7.4.6). Catalysed by nucleoside-diphosphate kinase: Tneu_0651.

[Further reactions]
- IMP => Inosine. IMP + H2O <=> Inosine + Orthophosphate (R01126, EC 3.1.3.5). Catalysed by 5'/3'-nucleotidase: Tneu_0881, Tneu_1816.
- AMP => Adenosine. AMP + H2O <=> Adenosine + Orthophosphate (R00183, EC 3.1.3.5). Catalysed by 5'/3'-nucleotidase: Tneu_0881, Tneu_1816.
- GMP => Guanosine. GMP + H2O <=> Guanosine + Orthophosphate (R01227, EC 3.1.3.5). Catalysed by 5'/3'-nucleotidase: Tneu_0881, Tneu_1816.
- D-Ribose 5-phosphate => 5-Phospho-alpha-D-ribose 1-diphosphate. ATP + D-Ribose 5-phosphate <=> AMP + 5-Phospho-alpha-D-ribose 1-diphosphate (R01049, EC 2.7.6.1). Catalysed by ribose-phosphate pyrophosphokinase: Tneu_1747.
- dAMP <=> dADP. ATP + dAMP <=> ADP + dADP (R01547, EC 2.7.4.3). Catalysed by adenylate kinase: Tneu_0709, Tneu_1769; adenylate kinase: Tneu_1753.
- dAMP <=> Deoxyadenosine. dAMP + H2O <=> Deoxyadenosine + Orthophosphate (R02088, EC 3.1.3.5). Catalysed by 5'/3'-nucleotidase: Tneu_0881, Tneu_1816.
- Xanthosine 5'-phosphate => Xanthosine. Xanthosine 5'-phosphate + H2O <=> Xanthosine + Orthophosphate (R02719, EC 3.1.3.5). Catalysed by 5'/3'-nucleotidase: Tneu_0881, Tneu_1816.
- Carbamoyl phosphate => HCO3- + Ammonia. ATP + Ammonia + HCO3- <=> ADP + Carbamoyl phosphate + H2O (R00150, EC 2.7.2.2). Catalysed by carbamate kinase: Tneu_0645.
- ADP => P1,P4-Bis(5'-adenosyl)tetraphosphate. ADP + ATP <=> Orthophosphate + P1,P4-Bis(5'-adenosyl)tetraphosphate (R00126, EC 2.7.7.53). Catalysed by ATP adenylyltransferase: Tneu_0693, Tneu_0894.
- P1,P4-Bis(5'-adenosyl)tetraphosphate => ATP. P1,P4-Bis(5'-adenosyl)tetraphosphate + H2O <=> ATP + AMP (R00184, EC 3.6.1.17). Catalysed by bis(5'-nucleosidyl)-tetraphosphatase: Tneu_1020, Tneu_1993.
- ATP => ADP. ATP + H2O <=> ADP + Orthophosphate (R00086, EC 3.6.1.15). Catalysed by nucleoside-triphosphatase: Tneu_1537.
- ATP => 3',5'-Cyclic AMP. ATP <=> 3',5'-Cyclic AMP + Diphosphate (R00089, EC 4.6.1.1). Catalysed by adenylate cyclase, class 2: Tneu_0067.
- ATP => dATP. ATP + Formate <=> dATP + CO2 + H2O (R11634, EC 1.1.98.6). Catalysed by ribonucleoside-triphosphate reductase (formate): Tneu_0378.
- dGTP => dGMP. dGTP + H2O <=> dGMP + Diphosphate (R01855, EC 3.6.1.-). Catalysed by XTP/dITP diphosphohydrolase: Tneu_1506.
- dGMP <=> Deoxyguanosine. dGMP + H2O <=> Deoxyguanosine + Orthophosphate (R01968, EC 3.1.3.5). Catalysed by 5'/3'-nucleotidase: Tneu_0881, Tneu_1816.
- N6-Succino-2-amino-2'-deoxyadenylate => dZMP. N6-Succino-2-amino-2'-deoxyadenylate <=> dZMP + Fumarate (R12851, EC 4.3.2.2). Catalysed by adenylosuccinate lyase: Tneu_0147.
- dZDP => dZTP. dZDP + ATP <=> dZTP + ADP (R12853, EC 2.7.4.6). Catalysed by nucleoside-diphosphate kinase: Tneu_0651.
- GTP => 3',5'-Cyclic GMP. GTP <=> 3',5'-Cyclic GMP + Diphosphate (R00434, EC 4.6.1.1). Catalysed by adenylate cyclase, class 2: Tneu_0067.
- GTP => P1,P4-Bis(5'-guanosyl) tetraphosphate. P1,P4-Bis(5'-guanosyl) tetraphosphate + H2O <=> GTP + GMP (R01232, EC 3.6.1.17). Catalysed by bis(5'-nucleosidyl)-tetraphosphatase: Tneu_1020, Tneu_1993.
- GTP => dGTP. GTP + Formate <=> dGTP + CO2 + H2O (R11633, EC 1.1.98.6). Catalysed by ribonucleoside-triphosphate reductase (formate): Tneu_0378.
- ITP => IDP. ITP + H2O <=> IDP + Orthophosphate (R00719, EC 3.6.1.73). Catalysed by inosine/xanthosine triphosphatase: Tneu_1859.
- IDP <=> ITP. ATP + IDP <=> ADP + ITP (R00722, EC 2.7.4.6). Catalysed by nucleoside-diphosphate kinase: Tneu_0651.
- ITP => IMP. ITP + H2O <=> IMP + Diphosphate (R00720, EC 3.6.1.66). Catalysed by XTP/dITP diphosphohydrolase: Tneu_1506.
- ADP-ribose => D-Ribose 5-phosphate. ADP-ribose + H2O <=> AMP + D-Ribose 5-phosphate (R01054, EC 3.6.1.13, 3.6.1.-). Catalysed by ADP-ribose diphosphatase: Tneu_1886.
- P1,P4-Bis(5'-xanthosyl) tetraphosphate => XTP. P1,P4-Bis(5'-xanthosyl) tetraphosphate + H2O <=> XTP + Xanthosine 5'-phosphate (R02805, EC 3.6.1.17). Catalysed by bis(5'-nucleosidyl)-tetraphosphatase: Tneu_1020, Tneu_1993.
- XTP => Xanthosine 5'-phosphate. XTP + H2O <=> Xanthosine 5'-phosphate + Diphosphate (R02720, EC 3.6.1.66). Catalysed by XTP/dITP diphosphohydrolase: Tneu_1506.
- dIDP <=> dITP. ATP + dIDP <=> ADP + dITP (R03530, EC 2.7.4.6). Catalysed by nucleoside-diphosphate kinase: Tneu_0651.
- dITP => 2'-Deoxyinosine 5'-phosphate. dITP + H2O <=> 2'-Deoxyinosine 5'-phosphate + Diphosphate (R03531, EC 3.6.1.66). Catalysed by XTP/dITP diphosphohydrolase: Tneu_1506.
- 3'-AMP => Adenosine. 3'-AMP + H2O <=> Adenosine + Orthophosphate (R01562, EC 3.1.3.6). Catalysed by 5'/3'-nucleotidase: Tneu_0881, Tneu_1816.
- Guanosine 3'-phosphate => Guanosine. Guanosine 3'-phosphate + H2O <=> Guanosine + Orthophosphate (R02148, EC 3.1.3.6). Catalysed by 5'/3'-nucleotidase: Tneu_0881, Tneu_1816.
- Adenylyl sulfate => P1,P4-Bis(5'-adenosyl)tetraphosphate. Adenylyl sulfate + ATP <=> Sulfate + P1,P4-Bis(5'-adenosyl)tetraphosphate (R01618, EC 2.7.7.53). Catalysed by ATP adenylyltransferase: Tneu_0693, Tneu_0894.

[Modules complete in this genome]
- Adenine ribonucleotide biosynthesis, IMP => ADP,ATP (M00049)
- PRPP biosynthesis, ribose-5P => PRPP (M00005)
